Organism: Carpinus fangiana
Source: MapMan bin assignment (PLAZA 5.0)

Genes assigned to this bin (2):
- Cfa001859
- Cfa026120

MapMan bin: Protein modification > lipidation > glycophosphatidylinositol (GPI) anchor addition > GPI pre-assembly > phosphoethanolamine transferase-II (PIG-F)
Identifier: 18.3.4.1.7
Parent bin: Protein modification > lipidation > glycophosphatidylinositol (GPI) anchor addition > GPI pre-assembly
